One subsystem of EMBL GEMs Rathayibacter toxicus WAC3373, a genome-scale metabolic model of Rathayibacter toxicus WAC3373: 73 reactions and 39 genes.
The model file names no subsystems; reactions are grouped by the subsystem or pathway that their identifiers have in BiGG, VMH, KEGG or MetaCyc, so a group may be only a fragment of its pathway.

- Adenosine + H+ + H2O -> Inosine + Ammonium in the cytosol. Adenosine deaminase (EC 3.5.4.4), encoded by AYW78_RS02585 [WP_042734276_1].
- Inosine + Phosphate <-> Hypoxanthine + Alpha-D-Ribose 1-phosphate in the cytosol. Purine-nucleoside phosphorylase (Inosine) (EC 2.4.2.15), encoded by AYW78_RS02605 [WP_027691757_1].
- H2O + Hypoxanthine + NAD+ -> H+ + NADH + Xanthine in the cytosol. Hypoxanthine dehydrogenase (EC 1.17.1.4), encoded by AYW78_RS06180 [WP_042734030_1] or AYW78_RS06175 [WP_042734031_1].
- Phosphate + Xanthosine <-> Alpha-D-Ribose 1-phosphate + Xanthine in the cytosol. Purine-nucleoside phosphorylase (Xanthosine) (EC 2.4.2.1), encoded by AYW78_RS02605 [WP_027691757_1].
- Adenosine + Phosphate <-> Adenine + Alpha-D-Ribose 1-phosphate in the cytosol. Purine-nucleoside phosphorylase (Adenosine) (EC 2.4.2.1), encoded by AYW78_RS02605 [WP_027691757_1].
- Adenine + 5-Phospho-alpha-D-ribose 1-diphosphate -> AMP + Diphosphate in the cytosol. Adenine phosphoribosyltransferase (EC 2.4.2.8), encoded by AYW78_RS08035 [WP_027692412_1] or AYW78_RS01295 [WP_042734375_1].
- Deoxyadenosine + Phosphate <-> 2-Deoxy-D-ribose 1-phosphate + Adenine in the cytosol. Purine-nucleoside phosphorylase (Deoxyadenosine) (EC 2.4.2.1), encoded by AYW78_RS02605 [WP_027691757_1].
- Deoxyguanosine + Phosphate <-> 2-Deoxy-D-ribose 1-phosphate + Guanine in the cytosol. Purine-nucleoside phosphorylase (Deoxyguanosine) (EC 2.4.2.4), encoded by AYW78_RS02605 [WP_027691757_1].
- Deoxyinosine + Phosphate <-> 2-Deoxy-D-ribose 1-phosphate + Hypoxanthine in the cytosol. Purine-nucleoside phosphorylase (Deoxyinosine) (EC 2.4.2.4), encoded by AYW78_RS02605 [WP_027691757_1].
- Phosphate + Thymidine <-> 2-Deoxy-D-ribose 1-phosphate + Thymine in the cytosol. Thymidine phosphorylase (EC 2.4.2.4), encoded by AYW78_RS02580 [WP_027691762_1].
- Hypoxanthine + 5-Phospho-alpha-D-ribose 1-diphosphate -> IMP + Diphosphate in the cytosol. Hypoxanthine phosphoribosyltransferase (Hypoxanthine) (EC 2.4.2.8), encoded by hpt [WP_027692068_1].
- Guanine + 5-Phospho-alpha-D-ribose 1-diphosphate -> GMP + Diphosphate in the cytosol. Guanine phosphoribosyltransferase (EC 2.4.2.8), encoded by hpt [WP_027692068_1] or AYW78_RS08035 [WP_027692412_1].
- ATP + GMP <-> ADP + GDP in the cytosol. Guanylate kinase (GMP:ATP) (EC 2.7.4.8), encoded by gmk [WP_042734608_1].
- Guanosine + Phosphate <-> Guanine + Alpha-D-Ribose 1-phosphate in the cytosol. Purine-nucleoside phosphorylase (Guanosine) (EC 2.4.2.15), encoded by AYW78_RS02605 [WP_027691757_1].
- H2O + NAD+ + Xanthine -> H+ + NADH + Urate in the cytosol. Xanthine dehydrogenase (EC 1.17.1.4), encoded by AYW78_RS06180 [WP_042734030_1] or AYW78_RS06175 [WP_042734031_1].
- AMP + ATP <-> 2 ADP in the cytosol. Adenylate kinase (EC 2.7.4.3), encoded by AYW78_RS09025 [WP_042733864_1].
- AMP + GTP <-> ADP + GDP in the cytosol. Adentylate kinase (GTP) (EC 2.7.4.4), encoded by AYW78_RS09025 [WP_042733864_1].
- ATP -> CAMP + Diphosphate in the cytosol. Adenylate cyclase (EC 4.6.1.1), encoded by AYW78_RS00120 [WP_027692786_1].
- CAMP + H2O -> AMP + H+ in the cytosol. 3',5'-cyclic-nucleotide phosphodiesterase (EC 3.1.4.53), encoded by AYW78_RS03930 [WP_042734172_1].
- 2 ATP + H+ -> P1,P4-Bis(5'-adenosyl) tetraphosphate + Diphosphate in the cytosol. Ap4A synthetase (EC 2.7.7), encoded by lysS [WP_027692058_1].
- P1,P4-Bis(5'-adenosyl) tetraphosphate + H2O -> 2 ADP + 2 H+ in the cytosol. Ap4A hydrolase (EC 3.6.1.41), no gene assigned.
- ATP + H+ + H2O -> ITP + Ammonium in the cytosol. ATP amine hydrolysis (spontaneous) (EC 3.5.4.18), spontaneous (no gene).
- AMP + ITP <-> ADP + IDP in the cytosol. Adentylate kinase (ITP), encoded by AYW78_RS09025 [WP_042733864_1].
- H2O + ITP -> H+ + IDP + Phosphate in the cytosol. Nucleoside-triphosphatase (ITP) (EC 3.6.1.5), encoded by WP_027691704.1.
- H2O + ITP -> H+ + IMP + Diphosphate in the cytosol. Nucleoside triphosphate pyrophosphorylase (itp) (EC 3.6.1.8), encoded by AYW78_RS07760 [WP_027692373_1].
- Cytosine + H+ + H2O -> Ammonium + Uracil in the cytosol. Cytosine deaminase (EC 3.5.4.1), encoded by WP_027692309.1.
- 5-Phospho-alpha-D-ribose 1-diphosphate + Uracil -> Diphosphate + UMP in the cytosol. Uracil phosphoribosyltransferase (EC 2.4.2.9), encoded by pyrR [WP_027691482_1] or upp [WP_027692308_1].
- H2O + UMP -> Phosphate + Uridine in the cytosol. 5'-nucleotidase (UMP) (EC 3.1.3.5), encoded by AYW78_RS09345 [WP_051210350_1].
- ATP + Uridine -> ADP + H+ + UMP in the cytosol. Uridine kinase  ATPUridine (EC 2.7.1.48), no gene assigned.
- ATP + UMP <-> ADP + UDP in the cytosol. UMP kinase (EC 2.7.4.4), encoded by cmk [WP_027692010_1] or WP_081656672.1.
- Cytidine + H+ + H2O -> Ammonium + Uridine in the cytosol. Cytidine deaminase (EC 3.5.4.5), encoded by AYW78_RS02575 [WP_027691763_1].
- ATP + CMP <-> ADP + CDP in the cytosol. Cytidylate kinase (CMP) (EC 2.7.4.25), encoded by cmk [WP_027692010_1].
- ATP + CDP <-> ADP + CTP in the cytosol. Nucleoside-diphosphate kinase (ATP:CDP) (EC 2.7.4.6), encoded by ndk [WP_027691305_1].
- CTP + H2O -> CDP + H+ + Phosphate in the cytosol. Nucleoside-triphosphatase (CTP) (EC 3.6.1.5), encoded by WP_027691704.1.
- CDP + Reduced thioredoxin -> DCDP + H2O + Oxidized thioredoxin in the cytosol. Ribonucleoside-diphosphate reductase (CDP) (EC 1.17.4.1), encoded by trxA [WP_027692757_1] or (nrdF [WP_027691851_1] and nrdE [WP_042734320_1]).
- ATP + DCMP <-> ADP + DCDP in the cytosol. Cytidylate kinase (dCMP) (EC 2.7.4.25), encoded by cmk [WP_027692010_1].
- ATP + DCDP <-> ADP + DCTP in the cytosol. Nucleoside-diphosphate kinase (ATP:dCDP) (EC 2.7.4.6), encoded by ndk [WP_027691305_1].
- DCTP + H+ + H2O -> DUTP + Ammonium in the cytosol. DCTP deaminase (EC 3.5.4.13), encoded by dcd [WP_027692707_1].
- DUTP + H2O -> DUMP + H+ + Diphosphate in the cytosol. DUTP diphosphatase (EC 3.6.1.23), encoded by dut [WP_042734068_1].
- DUMP + H2O -> Deoxyuridine + Phosphate in the cytosol. 5'-nucleotidase (dUMP) (EC 3.1.3.89), encoded by AYW78_RS09345 [WP_051210350_1].
- ATP + Deoxyuridine -> ADP + DUMP + H+ in the cytosol. Deoxyuridine kinase (ATP:Deoxyuridine) (EC 2.7.1.21), encoded by AYW78_RS02130 [WP_042734704_1].
- ATP + DUMP <-> ADP + DUDP in the cytosol. Uridylate kinase (dUMP) (EC 2.7.4.9), encoded by cmk [WP_027692010_1] or tmk [WP_042734301_1].
- ATP + DUDP <-> ADP + DUTP in the cytosol. Nucleoside-diphosphate kinase (ATP:dUDP) (EC 2.7.4.6), encoded by ndk [WP_027691305_1].
- DCTP + H2O -> DCMP + H+ + Diphosphate in the cytosol. Nucleoside triphosphate pyrophosphorylase (dctp) (EC 3.6.1.65), encoded by AYW78_RS08575 [WP_027692495_1].
- CTP + H2O -> CMP + H+ + Diphosphate in the cytosol. Nucleoside triphosphate pyrophosphorylase (ctp) (EC 3.6.1.8), encoded by AYW78_RS08575 [WP_027692495_1].
- ATP + DAMP <-> ADP + DADP in the cytosol. Deoxyadenylate kinase (EC 2.7.4.3), encoded by AYW78_RS10870 [WP_027692754_1].
- ATP + DADP <-> ADP + DATP in the cytosol. Nucleoside-diphosphate kinase (ATP:dADP) (EC 2.7.4.6), encoded by ndk [WP_027691305_1].
- DATP + H+ + H2O -> DITP + Ammonium in the cytosol. DATP amine hydrolysis (spontaneous), spontaneous (no gene).
- DITP + H2O -> DIMP + H+ + Diphosphate in the cytosol. Nucleoside triphosphate pyrophosphorylase (ditp) (EC 3.6.1.66), encoded by AYW78_RS07760 [WP_027692373_1].
- DIMP + H2O -> Deoxyinosine + Phosphate in the cytosol. 5'-nucleotidase (dIMP), no gene assigned.
- ATP + DGMP <-> ADP + DGDP in the cytosol. Deoxyguanylate kinase (dGMP:ATP) (EC 2.7.4.8), encoded by gmk [WP_042734608_1].
- ATP + DGDP <-> ADP + DGTP in the cytosol. Nucleoside-diphosphate kinase (ATP:dGDP) (EC 2.7.4.6), encoded by ndk [WP_027691305_1].
- DGTP + H2O -> Deoxyguanosine + Inorganic triphosphate in the cytosol. Nucleoside triphosphate tripolyhydrolase (EC 3.1.5.1), encoded by WP_081656762.1.
- 2 GTP -> 2 Diphosphate + Cyclic diguanosine monophosphate in the cytosol. Diguanylate cyclase, encoded by AYW78_RS08435 [WP_027692471_1] or AYW78_RS00245 [WP_052493435_1] or WP_081656688.1.
- GTP + 2 H2O -> GMP + 2 H+ + 2 Phosphate in the cytosol. GTP diphosphohydrolase (EC 3.6.1.5), encoded by AYW78_RS04380 [WP_042734139_1].
- GTP + H+ + H2O -> Ammonium + XTP in the cytosol. GTP amine hydrolysis (spontaneous), spontaneous (no gene).
- H2O + XTP -> H+ + Diphosphate + Xanthosine 5'-phosphate in the cytosol. Nucleoside triphosphate pyrophosphorylase (xtp) (EC 3.6.1.66), encoded by AYW78_RS07760 [WP_027692373_1].
- GTP -> 3',5'-Cyclic GMP + Diphosphate in the cytosol. Guanylate cyclase (EC 4.6.1.2), encoded by AYW78_RS00120 [WP_027692786_1].
- 3',5'-Cyclic GMP + H2O -> GMP + H+ in the cytosol. 3',5'-cyclic-nucleotide phosphodiesterase (EC 3.1.4.35), encoded by AYW78_RS03930 [WP_042734172_1].
- H2O + 5-Phosphoguanylyl(3->5)guanosine -> 2 GMP + H+ in the cytosol. Linear diguanylate phosphodiesterase, no gene assigned.
- ATP + GDP <-> ADP + GTP in the cytosol. Nucleoside-diphosphate kinase (ATP:GDP) (EC 2.7.4.6), encoded by ndk [WP_027691305_1].
- ATP + UDP <-> ADP + UTP in the cytosol. Nucleoside-diphosphate kinase (ATP:UDP) (EC 2.7.4.6), encoded by ndk [WP_027691305_1].
- ATP + H+ + Nicotinate D-ribonucleotide <-> Deamino-NAD+ + Diphosphate in the cytosol. Nicotinate-nucleotide adenylyltransferase (EC 2.7.7.18), encoded by nadD [WP_027691312_1].
- H2O + UMP -> Phosphate + Uridine in the periplasm. 5'-nucleotidase (UMP) (EC 3.1.3.5), encoded by WP_042733679.1.
- GTP + H2O -> GDP + H+ + Phosphate in the cytosol. Nucleoside-triphosphatase (GTP) (EC 3.6.5.6), encoded by WP_027691704.1.
- GTP + H2O -> Guanosine + Inorganic triphosphate in the cytosol. Nucleoside triphosphate tripolyhydrolase, encoded by WP_081656762.1.
- ADP + Reduced thioredoxin -> DADP + H2O + Oxidized thioredoxin in the cytosol. Ribonucleoside-diphosphate reductase (ADP) (EC 1.17.4.1), encoded by trxA [WP_027692757_1].
- GDP + Reduced thioredoxin -> DGDP + H2O + Oxidized thioredoxin in the cytosol. Ribonucleoside-diphosphate reductase (GDP) (EC 1.17.4.1), encoded by trxA [WP_027692757_1] or (nrdF [WP_027691851_1] and nrdE [WP_042734320_1]).
- Reduced thioredoxin + UDP -> DUDP + H2O + Oxidized thioredoxin in the cytosol. Ribonucleoside-diphosphate reductase (UDP) (EC 1.17.4.1), encoded by trxA [WP_027692757_1].
- ATP + DTMP <-> ADP + DTDP in the cytosol. DTMP kinase (EC 2.7.4.9), encoded by tmk [WP_042734301_1].
- ATP + DTDP <-> ADP + DTTP in the cytosol. Nucleoside-diphosphate kinase (ATP:dTDP) (EC 2.7.4.6), encoded by ndk [WP_027691305_1].
- DTMP + H2O -> Phosphate + Thymidine in the cytosol. 5'-nucleotidase (dTMP) (EC 3.1.3.89), encoded by AYW78_RS09345 [WP_051210350_1].
- ATP + Thymidine -> ADP + DTMP + H+ in the cytosol. Thymidine kinase (ATP:thymidine) (EC 2.7.1.21), encoded by AYW78_RS02130 [WP_042734704_1].

Genes: AYW78_RS02585, AYW78_RS09025, AYW78_RS00120, AYW78_RS08035, AYW78_RS01295, lysS, WP_027692309.1, AYW78_RS02575, cmk, AYW78_RS10870, dcd, gmk, AYW78_RS08435, AYW78_RS00245, WP_081656688.1, tmk, AYW78_RS02130, dut, AYW78_RS04380, hpt, AYW78_RS06180, AYW78_RS06175, ndk, nadD, AYW78_RS09345, WP_042733679.1, WP_027691704.1, AYW78_RS07760, AYW78_RS08575, WP_081656762.1, AYW78_RS03930, AYW78_RS02605, trxA, nrdF, nrdE, AYW78_RS02580, WP_081656672.1, pyrR, upp

Subsystem: Nucleotide Salvage Pathway